A KEGG organism pathway
Organism: Planococcus shenhongbingii (Prokaryotes > Bacteria > Bacilli > Planococcus)
The steps and any description are KEGG's general ones. This genome's genes are matched to them by orthology.
Only part of this genome's gene assignments is listed here.

Reactions
* 5-Oxoproline => L-Glutamate. ATP + 5-Oxoproline + 2 H2O <=> ADP + Orthophosphate + L-Glutamate (R00251, EC 3.5.2.9). Catalysed by 5-oxoprolinase (ATP-hydrolysing) subunit A: QWY16_01060.
* Glutathione => Glutathione disulfide. Hydrogen peroxide + 2 Glutathione <=> Glutathione disulfide + 2 H2O (R00274, EC 1.11.1.9). Catalysed by glutathione peroxidase: QWY16_00050, QWY16_18425.
* Glutathione => Cys-Gly + L-Glutamate. Glutathione + H2O <=> Cys-Gly + L-Glutamate (R00494, EC 3.4.19.13). Catalysed by gamma-glutamyltranspeptidase / glutathione hydrolase: QWY16_16250.
* Cys-Gly => Glycine + L-Cysteine. Cys-Gly + H2O <=> L-Cysteine + Glycine (R00899, EC 3.4.11.1). Catalysed by leucyl aminopeptidase: QWY16_06430.
* Glutathione + L-Amino acid => (5-L-Glutamyl)-L-amino acid + Cys-Gly. Glutathione + L-Amino acid <=> Cys-Gly + (5-L-Glutamyl)-L-amino acid (R01262, EC 2.3.2.2). Catalysed by gamma-glutamyltranspeptidase / glutathione hydrolase: QWY16_16250.
* R-S-Glutathione => R-S-Cysteinylglycine + L-Glutamate. R-S-Glutathione + H2O <=> R-S-Cysteinylglycine + L-Glutamate (R03916, EC 2.3.2.2). Catalysed by gamma-glutamyltranspeptidase / glutathione hydrolase: QWY16_16250.
* R-S-Cysteinylglycine => S-Substituted L-cysteine + Glycine. R-S-Cysteinylglycine + H2O <=> S-Substituted L-cysteine + Glycine (R04951, EC 3.4.11.1). Catalysed by leucyl aminopeptidase: QWY16_06430.
* NADP+ => NADPH. Isocitrate + NADP+ <=> 2-Oxoglutarate + CO2 + NADPH + H+ (R00267, EC 1.1.1.42). Catalysed by isocitrate dehydrogenase: icd (QWY16_07265).
* NADP+ => NADPH. 6-Phospho-D-gluconate + NADP+ <=> D-Ribulose 5-phosphate + CO2 + NADPH + H+ (R01528, EC 1.1.1.44). Catalysed by 6-phosphogluconate dehydrogenase: gndA (QWY16_17600), gnd (QWY16_18570).
* NADP+ => NADPH. beta-D-Glucose 6-phosphate + NADP+ <=> D-Glucono-1,5-lactone 6-phosphate + NADPH + H+ (R02736, EC 1.1.1.363, 1.1.1.49). Catalysed by glucose-6-phosphate 1-dehydrogenase: zwf (QWY16_17595).
* Putrescine => Spermidine. S-Adenosylmethioninamine + Putrescine <=> 5'-Methylthioadenosine + Spermidine (R01920, EC 2.5.1.16). Catalysed by spermidine synthase: speE (QWY16_15670), QWY16_18845.
* Cadaverine => Aminopropylcadaverine. S-Adenosylmethioninamine + Cadaverine <=> 5'-Methylthioadenosine + Aminopropylcadaverine (R08359, EC 2.5.1.16). Catalysed by spermidine synthase: speE, QWY16_18845.

The pathway described above: Glutathione metabolism - Planococcus shenhongbingii
KEGG pathway pshe00480
Class: Metabolism > Metabolism of other amino acids
